# Corynebacterium sp. 20M1090

Carbohydrate-active enzymes of this genome, by CAZy family (locus or protein name [GenBank protein]).
Taxonomy ID: 2883174
Lineage: cellular organisms; Bacteria; Bacillati; Actinomycetota; Actinomycetes; Mycobacteriales; Corynebacteriaceae; Corynebacterium; unclassified Corynebacterium
Glycoside Hydrolases (GH) in 12 proteins; GlycosylTransferases (GT) in 24 proteins; Carbohydrate Esterases (CE) in 4 proteins

GH1 (1): LH391_00310 [UDL73721.1]
GH2 (1): LH391_00240 (UidA) [UDL73710.1]
GH3 (1): LH391_10210 [UDL73437.1]
GH13 (1): LH391_07095 [UDL72880.1]
GH15 (1): LH391_09775 [UDL73364.1]
GH32 (3): LH391_09065 [UDL73238.1]; LH391_05080 [UDL74566.1]; LH391_07450 [UDL72950.1]
GH76 (1): LH391_10465 [UDL73484.1]
GHnc (3): LH391_05950 [UDL72676.1]; LH391_06265 [UDL72733.1]; LH391_05630 [UDL74663.1]
GT1 (1): LH391_07510 [UDL72962.1]
GT2 (6): LH391_08285 [UDL73103.1]; LH391_08830 [UDL73197.1]; LH391_03655 [UDL74311.1]; LH391_06655 [UDL72798.1]; LH391_08280 [UDL73102.1]; LH391_10030 [UDL74793.1]
GT4 (5): LH391_01665 [UDL73963.1]; LH391_07800 [UDL73014.1]; LH391_02970 [UDL74189.1]; LH391_08150 (MshA) [UDL73079.1]; LH391_10165 [UDL73428.1]
GT20 (1): LH391_11145 [UDL73612.1]
GT28 (1): LH391_01795 (MurG) [UDL73983.1]
GT39 (1): LH391_05990 [UDL74741.1]
GT51 (2): LH391_08475 [UDL73139.1]; LH391_09745 [UDL74786.1]
GT53 (1): LH391_08875 [UDL73205.1]
GT81 (1): LH391_05100 [UDL74570.1]
GT85 (1): LH391_08870 [UDL73204.1]
GT87 (2): LH391_04390 [UDL74434.1]; LH391_01690 [UDL73968.1]
GT119 (2): LH391_01790 [UDL74678.1]; LH391_09225 [UDL73265.1]
CE1 (1): LH391_10055 [UDL73408.1]
CE9 (1): LH391_11085 [UDL73600.1]
CE14 (2): LH391_05185 (MshB) [UDL74587.1]; LH391_05525 (McA) [UDL74733.1]